Nucleotide sugar metabolism in Fusobacterium necrophorum subsp funduliforme Fnf 1007
Subsystem of AGORA2 Fusobacterium necrophorum subsp funduliforme Fnf 1007, a genome-scale metabolic model of Fusobacterium necrophorum subsp funduliforme Fnf 1007, version 2.01. It holds 3 reactions and 8 genes.

- D-Glucose 1-phosphate + GTP + H+ => GDP-glucose + Diphosphate in the cytosol. GTP:alpha-D-glucose-1-phosphate guanylyltransferase, encoded by HMPREF1127_RS07075 or WP_005963337.1.
- dTTP + D-Glucose 1-phosphate + H+ => dTDP-glucose(2-) + Diphosphate in the cytosol. Glucose-1-Phosphate Thymidylyltransferase (EC 2.7.7.24), encoded by HMPREF1127_RS05325 or WP_005961465.1. MetaNetX MNXR69063.
- dTDP-glucose(2-) => dTDP-4-dehydro-6-deoxy-alpha-D-glucose(2-) + H2O in the cytosol. DTDPglucose 4, 6-Dehydratase (EC 4.2.1.46), encoded by HMPREF1127_RS03215 or WP_005961424.1 or HMPREF1127_RS05310 or WP_005960644.1. MetaNetX MNXR5009.

Genes: HMPREF1127_RS07075, WP_005963337.1, HMPREF1127_RS05325, WP_005961465.1, HMPREF1127_RS03215, WP_005961424.1, HMPREF1127_RS05310, WP_005960644.1